Organism: Pan troglodytes

Receptors in cell-cell communication lists:
1. ADGRG6: listed by ConnectomeDB2025; inferred from the human pair; PMID 27501152
2. NCAM1: listed by ConnectomeDB2025; inferred from the human pair; PMID 11743735
3. NRP1: listed by ConnectomeDB2025; inferred from the human pair; PMID 15695515

Ligand: PRNP
Protein name: Major prion protein